volatile benzenoid biosynthesis I (ester formation)

Organism: Quercus suber
Source: CorkoakCyc enzyme list, placed on PMN pathways by enzyme name (computationally predicted pathway/genome database)

Reactions in order:
1. benzyl alcohol + acetyl-CoA => benzyl acetate + coenzyme A (EC 2.3.1.224; RXN-6762)
   no enzyme is linked to this step in the database
2. benzyl alcohol + benzoyl-CoA => benzyl benzoate + coenzyme A (EC 2.3.1.196; RXN-6724)
   enzyme: benzoyl-CoA:benzyl alcohol benzoyltransferase, encoded by LOC111989464, LOC111989465, LOC111989482, LOC111989491, LOC111989496, LOC111989499, LOC112021200, LOC112009113, LOC112009114, LOC112009115, LOC112009116, LOC111995561, LOC112028909, LOC112029053, LOC112029064, LOC112029280, LOC112029458, LOC112012000, LOC112038642, LOC112038657, LOC112039254, LOC112039270, LOC112039905
3. S-adenosyl-L-methionine + salicylate => methylsalicylate + S-adenosyl-L-homocysteine (EC 2.1.1.274; RXN-6723)
   enzyme: salicylate 1-O-methyltransferase, encoded by LOC112040576, LOC111989174, LOC112041132, LOC112041146, LOC111993259, LOC111993284, LOC111993301, LOC111996334, LOC112029901, LOC111996706, LOC111996710, LOC111996743, LOC111997662, LOC112035143, LOC111985823, LOC111986461, LOC112037990, LOC111988178
4. S-adenosyl-L-methionine + benzoate => methyl benzoate + S-adenosyl-L-homocysteine (EC 2.1.1.273; RXN-6722)
   enzyme: S-adenosyl-L-methionine:benzoic acid carboxymethyltransferase, encoded by LOC111997662, LOC111985823, LOC111986461

Genes (41): LOC111989464, LOC111989465, LOC111989482, LOC111989491, LOC111989496, LOC111989499, LOC112021200, LOC112009113, LOC112009114, LOC112009115, LOC112009116, LOC111995561, LOC112028909, LOC112029053, LOC112029064, LOC112029280, LOC112029458, LOC112012000, LOC112038642, LOC112038657, LOC112039254, LOC112039270, LOC112039905, LOC112040576, LOC111989174, LOC112041132, LOC112041146, LOC111993259, LOC111993284, LOC111993301, LOC111996334, LOC112029901, LOC111996706, LOC111996710, LOC111996743, LOC111997662, LOC112035143, LOC111985823, LOC111986461, LOC112037990, LOC111988178

Identifier: PWY-4203
Pathway class: Volatile Benzenoid Biosynthesis
Evidence in the reference record: author statement, experimental
References: PMID 15326281, 12732318, 9489012, 14617060, 12226525

Summary (from the reference record of this pathway):
General information: A broad variety of volatile ester compounds have been found to constitute components of complex cocktails in numerous plants emitted to serve in both reproductive and vegetative processes. More than 1.000 low-molecular-weight organic compounds have been identified to date [PMID 15326281], most of them components of floral scents. The flower volatiles function as pollinator attractants but may also be involved in defense mechanism, such as airborne signals to attract natural predators of herbivores [PMID 12732318], to directly repel herbivores or to activate defense-related genes in neighboring plants or healthy tissue in infected plants. Methylbenzoate, methylsalicylate, benzylbenzoate and benzylacetate are found and investigated in floral scents of Clarkia breweri and Arabidopsis thaliana. Together with cinnamoic esters, terpenoids, fatty acid derivatives, C5-branched compounds, and various nitrogen and sulfur containing compounds [PMID 15326281] benzenoid esters form the core of physiologically active volatiles in plants. Certain volatiles such as methylsalicylate and methyl jasmonate (jasmonic acid biosynthesis) are also thought to be involved in cell-to-cell signaling. Special information: The acetyl CoA:acetyl alcohol acetyltransferase (BEAT) catalyzes the formation of benzylacetate in Clarkia breweri which represents 20 to 40% of the total scent output of this plant. Two other major volatiles benzylbenzoate and methylsalicylate account for 5% each of the scent [PMID 9489012]. In Arabidopsis thaliana the emission of methylsalicylate and methylbenzoate has been observed as a response to biotic and abiotic stress. The enzyme(s) catalyzing those reactions SAMT (salicylic acid methyltransferase) and BAMT (benzoic acid methyltransferase) - together with the THeobromine synthase termed as SABATH family - represent a structural related group with no significant sequence similarity to other methyltransferases. The Arabidopsis thaliana gene AtBSMT1 and its ortholog in Arabidopsis lyrata (AlBSMT1) can use both substrates (salicylic acid, benzoic acid) but express different substrate affinities [PMID 14617060]. Benzoyl-coenzyme A (CoA):benzyl alcohol benzoyl transferase (BEBT) identified from Clarkia breweri catalyzes the formation of benzylbenzoate (a major volatile) with a broader substrate specificity towards other alcohols and acetyl CoAs. Interestingly, the most similar protein to BEBT found in Arabidopsis does not accept benzoyl CoA but catalyzes the formation of cis-3-hexen-1-yl acetate, another green-leaf volatile using acetyl CoA as substrate [PMID 12226525].
